Organism: Halogeometricum borinquense DSM 11551, genome GCF_000172995.2 (Euryarchaeota); 6 of 10 orthologous groups of one pathway present.

- ThrA, Homoserine dehydrogenase (COG0460; EC 1.1.1.3): HBOR_RS13585 (WP_006053512.1, 318 aa)
- MetC, Cystathionine gamma-synthase (COG0626; EC 2.5.1.48): HBOR_RS01505 (WP_006055704.1, 400 aa), HBOR_RS05875 (WP_006054033.1, 387 aa)
- MET2, Homoserine O-acetyltransferase (COG2021; EC 2.3.1.31): HBOR_RS01170 (WP_006055636.1, 402 aa)
- MET17, O-acetylhomoserine sulfhydrylase (COG2873; EC 2.5.1.49): HBOR_RS01165 (WP_006055635.1, 440 aa), HBOR_RS01180 (WP_006055638.1, 436 aa)
- MetE, Methionine synthase II (cobalamin-independent) (COG0620; EC 2.1.1.14): HBOR_RS05835 (WP_006054025.1, 357 aa), HBOR_RS05840 (WP_006054026.1, 335 aa)
- MetK2, Archaeal S-adenosylmethionine synthetase (COG1812; EC 2.5.1.6): HBOR_RS07585 (WP_006054373.1, 401 aa)
Not found in this genome: MetA (COG1897), MetH1 (COG0646), MetH2 (COG1410), MetK (COG0192)

Pathway or system: Methionine biosynthesis.
